Organism: Punica granatum
Source: MapMan bin assignment (PLAZA 5.0)

Genes assigned to this bin (4):
PGR031G2945, PGR042G3278, PGR119G0941, PGR142G1359

MapMan bin: RNA biosynthesis > transcriptional regulation > transcription factor (ARID)
Identifier: 15.5.25
Parent bin: RNA biosynthesis > transcriptional regulation
